Citric Acid Cycle in Segetibacter koreensis DSM 18137
Subsystem of EMBL GEMs Segetibacter koreensis DSM 18137, a genome-scale metabolic model of Segetibacter koreensis DSM 18137. It holds 11 reactions and 11 genes.
The model file names no subsystems; reactions are grouped by the subsystem or pathway that their identifiers have in BiGG, VMH, KEGG or MetaCyc, so a group may be only a fragment of its pathway.

1. Aconitase, EC 4.2.1.3
   Citrate ⇌ Isocitrate  (cytosol)
   Genes: WP_018615398.1

2. Isocitrate dehydrogenase (NADP), EC 1.1.1.42
   Isocitrate + NADP+ ⇌ 2-Oxoglutarate + CO2 + NADPH  (cytosol)
   Genes: WP_018612995.1

3. 2-Oxogluterate dehydrogenase, EC 2.3.1.61
   2-Oxoglutarate + CoA + NAD+ → CO2 + NADH + Succinyl-CoA  (cytosol)
   Genes: WP_018616821.1 and WP_018616822.1 and WP_018617040.1

4. Succinyl-CoA synthetase (ADP-forming), EC 6.2.1.5
   ATP + CoA + Succinate ⇌ ADP + Phosphate + Succinyl-CoA  (cytosol)
   Genes: WP_018614542.1 and WP_018615009.1

5. 2 oxoglutarate decarboxylase, EC 4.1.1.71
   2-Oxoglutarate + H+ → CO2 + Succinic semialdehyde  (cytosol)
   Genes: WP_018616822.1

6. Oxoglutarate dehydrogenase (dihydrolipoamide S-succinyltransferase), EC 2.3.1.61
   CoA + S Succinyldihydrolipoamide → Succinyl-CoA + Dihydrolipoamide  (cytosol)
   Genes: WP_018616821.1

7. Fumarate reductase, EC 1.3.99.1
   2-Demethylmenaquinol 8 + Fumarate → 2-Demethylmenaquinone 8 + Succinate  (cytosol)

8. Fumarase, EC 4.2.1.2
   Fumarate + H2O ⇌ L-Malate  (cytosol)
   Genes: WP_018613027.1

9. Malate dehydrogenase, EC 1.1.1.37
   L-Malate + NAD+ ⇌ H+ + NADH + Oxaloacetate  (cytosol)
   Genes: WP_018614829.1 or WP_018617142.1

10. Malate dehydrogenase (ubiquinone 8 as acceptor)
   L-Malate + Ubiquinone-8 → Oxaloacetate + Ubiquinol-8  (cytosol)
   Genes: WP_018616836.1

11. Malate dehydrogenase (menaquinone 8 as acceptor)
   L-Malate + Menaquinone 8 → Menaquinol 8 + Oxaloacetate  (cytosol)
   Genes: WP_018616836.1